Organism: Manacus vitellinus. Proteins placed by automatic annotation (unreviewed entries).

Member: tRNA 4-demethylwyosine synthase (AdoMet-dependent) (EC 4.1.3.44). Genes: N305_12223 (A0A093SIS1)
  N(1)-methylguanosine(37) in tRNA(Phe) + pyruvate + S-adenosyl-L-methionine = 4-demethylwyosine(37) in tRNA(Phe) + 5'-deoxyadenosine + L-methionine + CO2 + H2O [RHEA:36347]
Member: tRNA(Phe) 7-[(3-amino-3-carboxypropyl)-4-demethylwyosine(37)-N(4)]-methyltransferase (EC 2.1.1.282). Genes: N305_09464 (A0A093PYQ0)
  4-demethyl-7-[(3S)-3-amino-3-carboxypropyl]wyosine(37) in tRNA(Phe) + S-adenosyl-L-methionine = 7-[(3S)-3-amino-3-carboxypropyl]wyosine(37) in tRNA(Phe) + S-adenosyl-L-homocysteine + H(+) [RHEA:36635]
Member: tRNA(Phe) [7-(3-amino-3-carboxypropyl)wyosine(37)-O]-methyltransferase (EC 2.1.1.290); tRNA(Phe) {7-[3-amino-3-(methoxycarbonyl)propyl]wyosine(37)-N}-methoxycarbonyltransferase (EC 2.3.1.231). Genes: N305_12530 (A0A093PJ85)
  7-[(3S)-3-amino-3-carboxypropyl]wyosine(37) in tRNA(Phe) + S-adenosyl-L-methionine = 7-[(3S)-(3-amino-3-methoxycarbonyl)propyl]wyosine(37) in tRNA(Phe) + S-adenosyl-L-homocysteine [RHEA:36903]
  7-[(3S)-(3-amino-3-methoxycarbonyl)propyl]wyosine(37) in tRNA(Phe) + S-adenosyl-L-methionine + CO2 = wybutosine(37) in tRNA(Phe) + S-adenosyl-L-homocysteine + 2 H(+) [RHEA:37119]

Pathway: wybutosine-tRNA(Phe) biosynthesis (trna modification) in Manacus vitellinus.
